L-fucose degradation in Cohnella abietis

Class: Carbohydrate degradation. Proteins placed by automatic annotation (unreviewed entries).

Sub-pathway: L-lactaldehyde and glycerone phosphate from L-fucose
Step 1 of 3: L-fucose isomerase (EC 5.3.1.25). Genes: fucI (KCTCHS21_24140, A0A3T1D4V9)
  L-fucose = L-fuculose [RHEA:17233]
